Polypeptide chain elongation in Micromonospora taraxaci

Class: Protein biosynthesis. Proteins placed by automatic annotation (unreviewed entries).

Other members. Genes: efp (FHU34_114534, A0A561W5P7)
